Caprolactam degradation in Tsukamurella asaccharolytica
Subsystem of 2592067.3 (emmamglass/ProbioticsAndWomensHealth), a genome-scale metabolic model of Tsukamurella asaccharolytica. It holds 6 reactions and 15 genes.
The model file names no subsystems; reactions are grouped by the subsystem or pathway that their identifiers have in BiGG, VMH, KEGG or MetaCyc, so a group may be only a fragment of its pathway.
The model names genes by KEGG entries, such as scw:TU94_25135. These are probably homologs, not this organism's own genes.

1. N-cyclohexylformamide hydro-lyase, EC 4.2.1.103
   N-Cyclohexylformamide + H+ <-> Cyclohexyl isocyanide + H2O  (cytosol)
   Genes: scw:TU94_25135 or tgr:Tgr7_1680

2. dicarboxylate acyl-coa dehydrogenase (c6:0), EC 1.3.99.-
   FADH2 + 5-Carboxy-2-pentenoyl-CoA -> Adipyl-CoA + FAD  (cytosol)
   Genes: nar:Saro_1224

3. rxn04754, EC 1.14.15.-
   Cyclohexane + NADH + O2 + H+ -> Hexalin + H2O + NAD  (cytosol)
   Genes: tpr:Tpau_2750 or alo:CRK58101

4. Cyclohexanone,Nadph:Oxygen Oxidoreductase (6-Hydroxylating 1,2-Lactonizing), EC 1.14.13.22
   Cyclohexanone + NADPH + O2 + H+ -> 2-Oxepanone + H2O + NADP  (cytosol)
   Genes: mshg:MSG_00343 or mbb:BCG_1454c

5. epsilon-Caprolactone lactonohydrolase, EC 3.1.1.-, 3.1.1.17
   2-Oxepanone + H2O -> 6-Hydroxyhexanoate + H+  (cytosol)
   Genes: lmoi:VV02_16325 or msa:Mycsm_06641 or cfus:CYFUS_004828 or lmoi:VV02_08280 or tsm:ASU32_07175 or kphy:AOZ06_24390 or pbp:STSP1_01443 or tsm:ASU32_21495

6. rxn04472, EC 1.14.13.22
   2-Hydroxycyclohexan-1-one + NADPH + O2 + H+ -> 1-Oxa-2-oxo-3-hydroxycycloheptane + H2O + NADP  (cytosol)
   Genes: mshg:MSG_00343 or mbb:BCG_1454c

Genes: lmoi:VV02_16325, msa:Mycsm_06641, cfus:CYFUS_004828, lmoi:VV02_08280, tsm:ASU32_07175, kphy:AOZ06_24390, pbp:STSP1_01443, tsm:ASU32_21495, scw:TU94_25135, tgr:Tgr7_1680, nar:Saro_1224, tpr:Tpau_2750, alo:CRK58101, mshg:MSG_00343, mbb:BCG_1454c